One subsystem of EMBL GEMs Bacillus humi DSM 16318, a genome-scale metabolic model of Bacillus humi DSM 16318: 3 reactions and 2 genes.
The model file names no subsystems; reactions are grouped by the subsystem or pathway that their identifiers have in BiGG, VMH, KEGG or MetaCyc, so a group may be only a fragment of its pathway.

- 5,6-dihydrouracil + H2O -> H+ + N-Carbamoyl-beta-alanine in the cytosol. Dihydropyrimidinase (5,6-dihydrouracil) (EC 3.5.2.2), no gene assigned.
- 2 H+ + H2O + N-Carbamoyl-beta-alanine -> Beta-Alanine + CO2 + Ammonium in the cytosol. B-ureidopropionase (EC 3.5.1.6), encoded by WP_057996614.1.
- 5,6-dihydrouracil + NADP+ <-> H+ + NADPH + Uracil in the cytosol. Dihydrouracil dehydrogenase (NADP) (EC 1.3.1.2), encoded by WP_057996606.1.

Genes: WP_057996606.1, WP_057996614.1

Subsystem: Pyrimidine catabolism